Citrulline-nitric oxide cycle

Organism: Camelina sativa
Source: Plant Reactome R-CST-5633340; GO: nitric oxide biosynthetic process (GO:0006809)

Inferred computationally, by protein orthology, from the curated rice pathway; names of forms and residue numbers follow that pathway's proteins.

Parent pathway: Amino acid metabolism

Steps (the source gives no order; links and order are inferred where one step's product is used by another):

(1) L-arginine+NADPH+H++oxygen->L-citrulline+nitric oxide+NADP++H2O
Inputs: L-Arg + NADPH + H+ + O2
Outputs: L-Cit + NO + NADP+ + H2O
Takes place in: plastid stroma
Catalysed by: Homologues of nitric-oxide synthase (LOC_Os02g01440), nitric-oxide synthase activity (EC 1.14.13.39)
Where:
  L-Arg = L-argininium(1+)
  L-Cit = L-citrulline zwitterion
  NO = nitric oxide
  Homologues of nitric-oxide synthase (LOC_Os02g01440) = any of LOC104780543, LOC104790952, LOC104711205
Followed by: step 2

(2) Conversion of L-citrulline to L-argininosuccinate
Inputs: L-Asp + L-Cit + ATP
Outputs: N-(L-Arginino)succinate + PPi + adenosine 5'-monophosphate
Takes place in: plastid stroma
Catalysed by: Homologues of argininosuccinate synthase, argininosuccinate synthase activity (EC 6.3.4.5)
Where:
  L-Asp = L-aspartate(1-)
  N-(L-Arginino)succinate = (N(omega)-L-arginino)succinate(1-)
  Homologues of argininosuccinate synthase = any of Csa10g018150, Csa11g019810, Csa11g081810, LOC104725133, Csa18g021100, LOC104730959

Genes (9): Csa10g018150, Csa11g019810, Csa11g081810, Csa18g021100, LOC104711205, LOC104725133, LOC104730959, LOC104780543, LOC104790952